Secondary metabolism > terpenoids > terpenoid synthesis > carotenoid metabolism > xanthophyll synthesis > carotenoid beta ring hydroxylase
Arabidopsis thaliana, MapMan bin assignment (Mercator4 X4, Ensembl Plants 39)

Identifier: 9.1.3.4.8.1
Parent bin: Secondary metabolism > terpenoids > terpenoid synthesis > carotenoid metabolism > xanthophyll synthesis

Genes assigned to this bin (2):
- BETA-OHASE 1 (beta-hydroxylase 1)
- BETA-OHASE 2 (beta-carotene hydroxylase 2)
